Organism: Nocardia transvalensis. Proteins placed by automatic annotation (unreviewed entries).

Sub-pathway: 2-oxobutanoate from L-threonine
Step 1 of 1: threonine ammonia-lyase (EC 4.3.1.19). Genes: ilvA (BJY24_006826, A0A7W9ULU3)
  L-threonine = 2-oxobutanoate + NH4(+) [RHEA:22108]

Sub-pathway: L-isoleucine from 2-oxobutanoate
Step 1 of 4: acetolactate synthase (EC 2.2.1.6). Genes: BJY24_000596 (A0A7W9P9R3), BJY24_002858 (A0A7W9PD57), BJY24_004461 (A0A7W9PG54), BJY24_007610 (A0A7W9PNC5), BJY24_007775 (A0A7W9PNM5), BJY24_000554 (A0A7W9UG20), BJY24_000597 (A0A7W9UGJ0)
  2 pyruvate + H(+) = (2S)-2-acetolactate + CO2 [RHEA:25249]
Step 2 of 4: ketol-acid reductoisomerase (NADP(+)) (EC 1.1.1.86); ketol-acid reductoisomerase [NAD(P)(+)] (EC 1.1.1.383). Genes: ilvC (BJY24_000595, A0A7W9P9L9)
  (2R)-2,3-dihydroxy-3-methylbutanoate + NADP(+) = (2S)-2-acetolactate + NADPH + H(+) [RHEA:22068]
  (2R,3R)-2,3-dihydroxy-3-methylpentanoate + NADP(+) = (S)-2-ethyl-2-hydroxy-3-oxobutanoate + NADPH + H(+) [RHEA:13493]
Step 3 of 4: dihydroxy-acid dehydratase (EC 4.2.1.9). Genes: ilvD (BJY24_003559, A0A7W9PEL2)
  (2R)-2,3-dihydroxy-3-methylbutanoate = 3-methyl-2-oxobutanoate + H2O [RHEA:24809]
  (2R,3R)-2,3-dihydroxy-3-methylpentanoate = (S)-3-methyl-2-oxopentanoate + H2O [RHEA:27694]
Step 3 of 4: dihydroxy-acid dehydratase (EC 4.2.1.9). Genes: ilvD (BJY24_000599, A0A7W9UG32)
  (2R,3R)-2,3-dihydroxy-3-methylpentanoate = (S)-3-methyl-2-oxopentanoate + H2O [RHEA:27694]
  (2R)-2,3-dihydroxy-3-methylbutanoate = 3-methyl-2-oxobutanoate + H2O [RHEA:24809]
Step 4 of 4: branched-chain-amino-acid transaminase (EC 2.6.1.42). Genes: BJY24_007001 (A0A7W9PM14)
  L-leucine + 2-oxoglutarate = 4-methyl-2-oxopentanoate + L-glutamate [RHEA:18321]
  L-valine + 2-oxoglutarate = 3-methyl-2-oxobutanoate + L-glutamate [RHEA:24813]
  L-isoleucine + 2-oxoglutarate = (S)-3-methyl-2-oxopentanoate + L-glutamate [RHEA:24801]

Pathway: L-isoleucine biosynthesis (amino-acid biosynthesis) in Nocardia transvalensis.
